EMBL GEMs Magnetococcus marinus MC 1: Reactions with no subsystem
Organism: Magnetococcus marinus MC 1
15 reactions and 8 genes.

reaction | equation | compartment | EC | gene rule | PMID
ALAD_syn: L-alanine dehydrogenase | H+ + NADH + Ammonium + Pyruvate → L-Alanine + H2O + NAD+ | cytosol | 1.4.1.1 | WP_011711758.1 | -
Growth: Biomass reaction | 0.000215957 10-Formyltetrahydrofolate + 0.497466 L-Alanine + 0.000215957 S-Adenosyl-L-methionine + 0.286451 L-Arginine + 0.233442 L-Asparagine + 0.233442 L-Aspartate + 52.4155 ATP + 0.00504062 Calcium + 0.00504062 Chloride + 0.000557809 CoA + 9.68419e-05 Co2+ + 0.129292 CTP + 0.000686609 Cu2+ + 0.0886878 L-Cysteine + 0.0253397 DATP + 0.0261638 DCTP + 0.0261638 DGTP + 0.0253397 DTTP + 0.000215957 FAD + 0.00650293 Fe2+ + 0.00756142 Fe3+ + 0.254849 L-Glutamine + 0.254849 L-Glutamate + 0.59329 Glycine + 0.208303 GTP + 47.0666 H2O + 0.0917461 L-Histidine + 0.281354 L-Isoleucine + 0.189029 Potassium + 0.436303 L-Leucine + 0.332324 L-Lysine + 0.148832 L-Methionine + 0.00840103 Magnesium + 0.000215957 5,10-Methylenetetrahydrofolate + 0.000669178 Mn2+ + 9.68419e-05 Menaquinol 8 + 0.00177318 NAD+ + 0.000432883 NADP+ + 0.179414 L-Phenylalanine + 0.214074 L-Proline + 0.000215957 Pyridoxal 5'-phosphate + 0.000215957 Riboflavin + 0.208977 L-Serine + 0.004201 Sulfate + 0.000215957 5,6,7,8-Tetrahydrofolate + 0.000215957 Thiamine diphosphate + 0.245675 L-Threonine + 0.0550478 L-Tryptophan + 0.133541 L-Tyrosine + 0.0968419 Undecaprenyl-diphospho-N-acetylmuramoyl-(N-acetylglucosamine)-L-ala-D-glu-meso-2,6-diaminopimeloyl-D-ala-D-ala + 0.139553 UTP + 0.409798 L-Valine + 0.000330231 Zinc → 52.2462 ADP + 52.2462 H+ + 52.242 Phosphate + 0.749462 Diphosphate | cytosol | - | - | -
CYSS2 | O-Acetyl-L-serine + Thiosulfate → Acetate + S-Sulfo-L-cysteine | cytosol | 2.5.1.47 | WP_011713731.1 | -
SCYSSL_1: SCYSSL | 2 Reduced glutathione + S-Sulfo-L-cysteine ⇌ L-Cysteine + Oxidized glutathione + H+ + Sulfite | cytosol | - | - | -
GRXR: Glutaredoxin reductase | Glutaredoxin (oxidized) + 2 Reduced glutathione → Glutaredoxin (reduced) + Oxidized glutathione | cytosol | 1.8.4.2 | WP_011712050.1 or WP_011713066.1 | -
H2CO3D2: Carboxylic acid dissociation | H+ + Bicarbonate ⇌ Carbonic acid | cytosol | - | - | -
KAT2: 3-ketoacyl-CoA thiolase | 3-Oxohexanoyl-CoA + CoA → Acetyl-CoA + Butanoyl-CoA | cytosol | 2.3.1.9 | WP_011715098.1 | -
POR_2: Pyruvate synthase | CoA + Pyruvate + Ferredoxin (oxidized form 4:2) ⇌ Acetyl-CoA + CO2 + H+ + Ferredoxin (reduced form 4:2) | cytosol | - | WP_011713397.1 | -
KAT3: 3-ketoacyl-CoA thiolase | 3-Oxooctanoyl-CoA + CoA → Acetyl-CoA + Hexanoyl-CoA (n-C6:0CoA) | cytosol | 2.3.1.9 | WP_011715098.1 | -
KAT4: 3-ketoacyl-CoA thiolase | 3-Oxodecanoyl-CoA + CoA → Acetyl-CoA + Octanoyl-CoA (n-C8:0CoA) | cytosol | 2.3.1.9 | WP_011715098.1 | -
KAT5: 3-ketoacyl-CoA thiolase | 3-Oxododecanoyl-CoA + CoA → Acetyl-CoA + Decanoyl-CoA (n-C10:0CoA) | cytosol | 2.3.1.9 | WP_011715098.1 | -
KAT6: 3-ketoacyl-CoA thiolase | 3-Oxotetradecanoyl-CoA + CoA → Acetyl-CoA + Dodecanoyl-CoA (n-C12:0CoA) | cytosol | 2.3.1.9 | WP_011715098.1 | -
KAT7: 3-ketoacyl-CoA thiolase | 3-Oxohexadecanoyl-CoA + CoA → Acetyl-CoA + Tetradecanoyl-CoA (n-C14:0CoA) | cytosol | 2.3.1.9 | WP_011715098.1 | -
PGK_1: Phosphoglycerate kinase | 3-Phospho-D-glyceroyl phosphate + ADP ⇌ 3-Phospho-D-glycerate + ATP | cytosol | - | WP_011713538.1 | -
PGM_1: Phosphoglycerate mutase | 3-Phospho-D-glycerate ⇌ D-Glycerate 2-phosphate | cytosol | 5.4.2.12 | WP_011715052.1 | -